Target: H3-4
Organism: Homo sapiens
Evidence: text mining, prediction, high-throughput screens or automatic expansion of pathway diagrams; not curated as such by hand
Identifier: Q16695
Protein name: Histone H3.1t

Text-mined or predicted regulation:
1. Transcription factors without a cited paper, each regulates transcription of H3-4: CEBPA, EGR1, FOS, TFAP2C [PAZAR, DoRothEA confidence D]; E2F1 [RegNetwork, TRED, DoRothEA confidence D]